ecModel (Yeast-Species-GEMs, ec_Schizosaccharomyces_pombe_GEM): genome-scale metabolic model of Schizosaccharomyces pombe
ecModel of _Schizosaccharomyces_pombe_GEM

The model has 6928 reactions, 3819 metabolites and 982 genes. Metabolites by compartment: cytoplasm 1872, mitochondrion 330, endoplasmic reticulum membrane 314, extracellular 256, lipid particle 193, cell envelope 185, endoplasmic reticulum 138, mitochondrial membrane 121, nucleus 89, vacuolar membrane 86, Golgi membrane 79, Golgi 62, vacuole 53, peroxisome 41.

Subsystems (reactions, genes):
- Reactions with no subsystem: 3850, 969
- Biosynthesis of secondary metabolites: 981, 260
- Glycerolipid metabolism: 716, 24
- Glycerophospholipid metabolism: 561, 37
- Exchange and demand reactions: 492, 0
- Biosynthesis of antibiotics: 476, 192
- Phosphatidylinositol signaling system: 390, 20
- Steroid biosynthesis: 374, 25
- Inositol phosphate metabolism: 360, 19
- Biosynthesis of amino acids: 253, 110
- Carbon metabolism: 209, 90
- Gluconeogenesis: 191, 56
- Glycolysis: 191, 56
- Purine metabolism: 134, 50
- Fatty acid degradation: 130, 13
- Fatty acid metabolism: 123, 18
- 2-Oxocarboxylic acid metabolism: 101, 34
- Pyrimidine metabolism: 95, 29
- Fatty acid biosynthesis: 82, 11
- Peroxisome: 82, 9
- Tyrosine metabolism: 80, 17
- Sphingolipid metabolism: 78, 10
- Pyruvate metabolism: 76, 41
- Cysteine and methionine metabolism: 72, 31
- Pentose phosphate pathway: 63, 23
- Autophagy - yeast: 60, 12
- Glycine, serine and threonine metabolism: 59, 31
- Starch and sucrose metabolism: 56, 33
- Glutathione metabolism: 55, 23
- MAPK signaling pathway - yeast: 52, 12
- Amino sugar and nucleotide sugar metabolism: 52, 21
- Nicotinate and nicotinamide metabolism: 48, 21
- One carbon pool by folate: 48, 20
- Citrate cycle (TCA cycle): 48, 30
- Galactose metabolism: 47, 20
- Alanine, aspartate and glutamate metabolism: 45, 23
- Valine, leucine and isoleucine degradation: 45, 18
- Phenylalanine, tyrosine and tryptophan biosynthesis: 44, 16
- Terpenoid backbone biosynthesis: 43, 13
- Aminoacyl-tRNA biosynthesis: 42, 38
- Fructose and mannose metabolism: 41, 18
- Arginine and proline metabolism: 40, 15
- Glyoxylate and dicarboxylate metabolism: 37, 20
- Biosynthesis of unsaturated fatty acids: 37, 6
- Phenylalanine metabolism: 36, 10
- Arginine biosynthesis: 36, 15
- Fatty acid elongation: 35, 5
- Valine, leucine and isoleucine biosynthesis: 34, 11
- Tryptophan metabolism: 34, 13
- Phosphonate and phosphinate metabolism: 34, 4
- Lysine biosynthesis: 32, 12
- Histidine metabolism: 32, 13
- Pantothenate and CoA biosynthesis: 31, 13
- Propanoate metabolism: 31, 21
- beta-Alanine metabolism: 25, 9
- Thiamine metabolism: 25, 13
- Pentose and glucuronate interconversions: 24, 10
- Endocytosis: 24, 2
- Lysine degradation: 23, 13
- Sulfur metabolism: 20, 15
- Oxidative phosphorylation: 18, 25
- RNA degradation: 18, 7
- Phagosome: 18, 17
- Ubiquinone and other terpenoid-quinone biosynthesis: 17, 10
- Selenocompound metabolism: 17, 11
- Riboflavin metabolism: 16, 12
- Mitophagy - yeast: 16, 1
- AGE-RAGE signaling pathway in diabetic complications: 16, 1
- Butanoate metabolism: 14, 6
- Porphyrin and chlorophyll metabolism: 14, 13
- Glycosylphosphatidylinositol (GPI)-anchor biosynthesis: 14, 8
- Folate biosynthesis: 13, 8
- Biotin metabolism: 10, 6
- Other types of O-glycan biosynthesis: 10, 9
- Vitamin B6 metabolism: 9, 4
- Longevity regulating pathway - multiple species: 8, 7
- Autophagy - other: 8, 2
- C5-Branched dibasic acid metabolism: 7, 3
- Synthesis and degradation of ketone bodies: 6, 2
- Various types of N-glycan biosynthesis: 6, 5
- Nitrogen metabolism: 6, 5
- Meiosis - yeast: 5, 18
- Cell cycle - yeast: 5, 4
- Mannose type O-glycan biosynthesis: 5, 5
- Monobactam biosynthesis: 3, 3
- N-Glycan biosynthesis: 3, 3
- Sesquiterpenoid and triterpenoid biosynthesis: 3, 2
- Taurine and hypotaurine metabolism: 2, 2
- Carbapenem biosynthesis: 2, 2

Biomass reaction biomass pseudoreaction: 55.3 ATP + 55.3 H2O + lipid + protein + carbohydrate + RNA + DNA + cofactor + ion => 55.3 ADP + biomass + 55.3 H+ + 55.3 phosphate